7-cyano-7-deazaguanine biosynthesis in Chiayiivirga flava

Class: Purine metabolism. Proteins placed by automatic annotation (unreviewed entries).

Member: 6-carboxytetrahydropterin synthase (EC 4.1.2.50). Genes: HNQ52_003156 (A0A7W8D7Z3)
  7,8-dihydroneopterin 3'-triphosphate + H2O = 6-carboxy-5,6,7,8-tetrahydropterin + triphosphate + acetaldehyde + 2 H(+) [RHEA:27966]
Member: 7-carboxy-7-deazaguanine synthase (EC 4.3.99.3). Genes: queE (HNQ52_003052, A0A7W8G219)
  6-carboxy-5,6,7,8-tetrahydropterin + H(+) = 7-carboxy-7-carbaguanine + NH4(+) [RHEA:27974]
Member: 7-cyano-7-deazaguanine synthase (EC 6.3.4.20). Genes: queC (HNQ52_003053, A0A7W8G1J2)
  7-carboxy-7-carbaguanine + NH4(+) + 2 ATP = 7-cyano-7-carbaguanine + 2 AMP + 2 diphosphate + 2 H(+) [RHEA:27982]
